# One carbon pool by folate - Enterobacter sp. FY-07
KEGG pathway enf00670
Organism: Enterobacter sp. FY-07 (Prokaryotes > Bacteria > Enterobacteria > Enterobacter)
The steps and any description are KEGG's general ones. This genome's genes are matched to them by orthology.
Class: Metabolism > Metabolism of cofactors and vitamins

[C1-unit interconversion, prokaryotes (module M00140, partly present)]
1) Tetrahydrofolate <=> 5,10-Methylenetetrahydrofolate. 5,10-Methylenetetrahydrofolate + Glycine + H2O <=> Tetrahydrofolate + L-Serine (R00945, EC 2.1.2.1). Catalysed by glycine hydroxymethyltransferase: glyA (AKI40_1317).
2) 5,10-Methylenetetrahydrofolate <=> 5,10-Methenyltetrahydrofolate. 5,10-Methylenetetrahydrofolate + NADP+ <=> 5,10-Methenyltetrahydrofolate + NADPH (R01220, EC 1.5.1.5). Catalysed by methylenetetrahydrofolate dehydrogenase (NADP+) / methenyltetrahydrofolate cyclohydrolase: AKI40_3799.
3) 5,10-Methenyltetrahydrofolate <=> 10-Formyltetrahydrofolate. 5,10-Methenyltetrahydrofolate + H2O <=> 10-Formyltetrahydrofolate + H+ (R01655, EC 3.5.4.9). Catalysed by methylenetetrahydrofolate dehydrogenase (NADP+) / methenyltetrahydrofolate cyclohydrolase: AKI40_3799.
4) 10-Formyltetrahydrofolate <=> Tetrahydrofolate. Reaction R00943. No gene is listed for this step.

[Further reactions]
- 5-Methyltetrahydrofolate <=> Tetrahydrofolate. 5-Methyltetrahydrofolate + L-Homocysteine <=> Tetrahydrofolate + L-Methionine (R00946, EC 2.1.1.13). Catalysed by 5-methyltetrahydrofolate--homocysteine methyltransferase: AKI40_4694.
- Tetrahydrofolate <=> 5,10-Methylenetetrahydrofolate. [Protein]-S8-aminomethyldihydrolipoyllysine + Tetrahydrofolate <=> Dihydrolipoylprotein + 5,10-Methylenetetrahydrofolate + Ammonia (R04125, EC 2.1.2.10). Catalysed by glycine cleavage system T protein (aminomethyltransferase): gcvT (AKI40_0842).
- 5,10-Methylenetetrahydrofolate <=> Dihydrofolate. dUMP + 5,10-Methylenetetrahydrofolate <=> Dihydrofolate + dTMP (R02101, EC 2.1.1.45). Catalysed by thymidylate synthase: AKI40_0937.
- Dihydrofolate <=> Tetrahydrofolate. Tetrahydrofolate + NAD+ <=> Dihydrofolate + NADH + H+ (R00936, EC 1.5.1.3). Catalysed by dihydrofolate reductase: AKI40_4234.
- Dihydrofolate <=> Tetrahydrofolate. Tetrahydrofolate + NADP+ <=> Dihydrofolate + NADPH + H+ (R00939, EC 1.5.1.3). Catalysed by dihydrofolate reductase: AKI40_4234.
- 5,10-Methylenetetrahydrofolate => 5-Methyltetrahydrofolate. 5-Methyltetrahydrofolate + NAD+ <=> 5,10-Methylenetetrahydrofolate + NADH + H+ (R07168, EC 1.5.1.54). Catalysed by methylenetetrahydrofolate reductase (NADH): AKI40_4841.
- 5,10-Methenyltetrahydrofolate => Folinic acid. Folinic acid <=> 5,10-Methenyltetrahydrofolate + H2O (R02300, EC 2.1.2.10). Catalysed by glycine cleavage system T protein (aminomethyltransferase): gcvT.
- Folinic acid => 5,10-Methenyltetrahydrofolate. ATP + Folinic acid + H+ <=> ADP + Orthophosphate + 5,10-Methenyltetrahydrofolate (R02301, EC 6.3.3.2). Catalysed by 5-formyltetrahydrofolate cyclo-ligase: AKI40_0836.
- 5,10-Methenyltetrahydrofolate => Tetrahydrofolate. 5'-Phosphoribosylglycinamide + 5,10-Methenyltetrahydrofolate + H2O <=> 5'-Phosphoribosyl-N-formylglycinamide + Tetrahydrofolate (R04326, EC 2.1.2.2). Catalysed by phosphoribosylglycinamide formyltransferase 1: AKI40_1371.
- 10-Formyltetrahydrofolate => Tetrahydrofolate. 10-Formyltetrahydrofolate + H2O <=> Formate + Tetrahydrofolate (R00944, EC 3.5.1.10). Catalysed by formyltetrahydrofolate deformylase: purU (AKI40_3358).
- 10-Formyltetrahydrofolate => Tetrahydrofolate. L-Methionyl-tRNA + 10-Formyltetrahydrofolate <=> Tetrahydrofolate + N-Formylmethionyl-tRNA (R03940, EC 2.1.2.9). Catalysed by methionyl-tRNA formyltransferase: fmt (AKI40_0505).
- 10-Formyltetrahydrofolate <=> Tetrahydrofolate. 10-Formyltetrahydrofolate + 5'-Phosphoribosylglycinamide <=> Tetrahydrofolate + 5'-Phosphoribosyl-N-formylglycinamide (R04325, EC 2.1.2.2). Catalysed by phosphoribosylglycinamide formyltransferase 1: AKI40_1371.
- 10-Formyltetrahydrofolate <=> Tetrahydrofolate. 10-Formyltetrahydrofolate + 1-(5'-Phosphoribosyl)-5-amino-4-imidazolecarboxamide <=> Tetrahydrofolate + 1-(5'-Phosphoribosyl)-5-formamido-4-imidazolecarboxamide (R04560, EC 2.1.2.3). Catalysed by phosphoribosylaminoimidazolecarboxamide formyltransferase / IMP cyclohydrolase: AKI40_4705.
- Folate => Tetrahydrofolate. Tetrahydrofolate + 2 NAD+ <=> Folate + 2 NADH + 2 H+ (R00937, EC 1.5.1.3). Catalysed by dihydrofolate reductase: AKI40_4234.
- Folate => Tetrahydrofolate. Tetrahydrofolate + 2 NADP+ <=> Folate + 2 NADPH + 2 H+ (R00940, EC 1.5.1.3). Catalysed by dihydrofolate reductase: AKI40_4234.
- Folate <=> Dihydrofolate. Dihydrofolate + NAD+ <=> Folate + NADH + H+ (R02235, EC 1.5.1.3). Catalysed by dihydrofolate reductase: AKI40_4234.
- Folate <=> Dihydrofolate. Dihydrofolate + NADP+ <=> Folate + NADPH + H+ (R02236, EC 1.5.1.3). Catalysed by dihydrofolate reductase: AKI40_4234.

[Compounds on the reference map, across all species]
Tetrahydrofolate; 5,10-Methylenetetrahydrofolate; 10-Formyltetrahydrofolate; Dihydrofolate; 5-Methyltetrahydrofolate; 5,10-Methenyltetrahydrofolate; Folate; 5-Formiminotetrahydrofolate; Folinic acid

[Modules complete in this genome]
- Tetrahydrofolate biosynthesis, GTP => THF (M00126)
- Cysteine biosynthesis, homocysteine + serine => cysteine (M00338)
- Glycine cleavage system (M00621)

[Related pathways]
- Folate biosynthesis
